# Aminoacyl-tRNA biosynthesis - Massilia endophytica
KEGG pathway meny00970
Organism: Massilia endophytica (Prokaryotes > Bacteria > Betaproteobacteria > Massilia)
The steps and any description are KEGG's general ones. This genome's genes are matched to them by orthology.
Class: Genetic Information Processing > Translation

Reactions:
L-Tyrosine => L-Tyrosyl-tRNA(Tyr). ATP + L-Tyrosine + tRNA(Tyr) <=> AMP + Diphosphate + L-Tyrosyl-tRNA(Tyr) (R02918, EC 6.1.1.1). Catalysed by tyrosyl-tRNA synthetase: tyrS (LSQ66_00920).
L-Alanine => L-Alanyl-tRNA. ATP + L-Alanine + tRNA(Ala) <=> AMP + Diphosphate + L-Alanyl-tRNA (R03038, EC 6.1.1.7). Catalysed by alanyl-tRNA synthetase: alaS (LSQ66_03035).
L-Arginine => L-Arginyl-tRNA(Arg). ATP + L-Arginine + tRNA(Arg) <=> AMP + Diphosphate + L-Arginyl-tRNA(Arg) (R03646, EC 6.1.1.19). Catalysed by arginyl-tRNA synthetase: argS (LSQ66_00685).
L-Asparaginyl-tRNA(Asn) => L-Aspartyl-tRNA(Asn). L-Asparaginyl-tRNA(Asn) + L-Glutamate + Orthophosphate + ADP <=> L-Aspartyl-tRNA(Asn) + L-Glutamine + ATP + H2O (R04212, EC 6.3.5.6). Catalysed by aspartyl-tRNA(Asn)/glutamyl-tRNA(Gln) amidotransferase subunit A: gatA (LSQ66_00605), LSQ66_16190; aspartyl-tRNA(Asn)/glutamyl-tRNA(Gln) amidotransferase subunit B: gatB (LSQ66_00600); aspartyl-tRNA(Asn)/glutamyl-tRNA(Gln) amidotransferase subunit C: gatC (LSQ66_00610).
L-Cysteine => L-Cysteinyl-tRNA(Cys). ATP + L-Cysteine + tRNA(Cys) <=> AMP + Diphosphate + L-Cysteinyl-tRNA(Cys) (R03650, EC 6.1.1.16). Catalysed by cysteinyl-tRNA synthetase: cysS (LSQ66_06670).
L-Glutamine => Glutaminyl-tRNA. ATP + L-Glutamine + tRNA(Gln) <=> AMP + Diphosphate + Glutaminyl-tRNA (R03652, EC 6.1.1.18). Catalysed by glutaminyl-tRNA synthetase: LSQ66_02985.
Glutaminyl-tRNA => L-Glutamyl-tRNA(Gln). Glutaminyl-tRNA + L-Glutamate + Orthophosphate + ADP <=> L-Glutamyl-tRNA(Gln) + L-Glutamine + ATP + H2O (R03905, EC 6.3.5.7). Catalysed by aspartyl-tRNA(Asn)/glutamyl-tRNA(Gln) amidotransferase subunit A: gatA, LSQ66_16190; aspartyl-tRNA(Asn)/glutamyl-tRNA(Gln) amidotransferase subunit B: gatB; aspartyl-tRNA(Asn)/glutamyl-tRNA(Gln) amidotransferase subunit C: gatC.
Glycine => Glycyl-tRNA(Gly). ATP + Glycine + tRNA(Gly) <=> AMP + Diphosphate + Glycyl-tRNA(Gly) (R03654, EC 6.1.1.14). Catalysed by glycyl-tRNA synthetase alpha chain: glyQ (LSQ66_17695); glycyl-tRNA synthetase beta chain: glyS (LSQ66_17700).
L-Histidine => L-Histidyl-tRNA(His). ATP + L-Histidine + tRNA(His) <=> AMP + Diphosphate + L-Histidyl-tRNA(His) (R03655, EC 6.1.1.21). Catalysed by histidyl-tRNA synthetase: hisS (LSQ66_13840).
L-Isoleucine => L-Isoleucyl-tRNA(Ile). ATP + L-Isoleucine + tRNA(Ile) <=> AMP + Diphosphate + L-Isoleucyl-tRNA(Ile) (R03656, EC 6.1.1.5). Catalysed by isoleucyl-tRNA synthetase: ileS (LSQ66_15900).
L-Leucine => L-Leucyl-tRNA. ATP + L-Leucine + tRNA(Leu) <=> AMP + Diphosphate + L-Leucyl-tRNA (R03657, EC 6.1.1.4). Catalysed by leucyl-tRNA synthetase: leuS (LSQ66_19495).
L-Lysine => L-Lysyl-tRNA. ATP + L-Lysine + tRNA(Lys) <=> AMP + Diphosphate + L-Lysyl-tRNA (R03658, EC 6.1.1.6). Catalysed by lysyl-tRNA synthetase, class II: lysS (LSQ66_08065).
L-Methionine => L-Methionyl-tRNA. ATP + L-Methionine + tRNA(Met) <=> AMP + Diphosphate + L-Methionyl-tRNA (R03659, EC 6.1.1.10). Catalysed by methionyl-tRNA synthetase: metG (LSQ66_12625).
L-Methionyl-tRNA + 10-Formyltetrahydrofolate <=> Tetrahydrofolate + N-Formylmethionyl-tRNA (R03940, EC 2.1.2.9). Catalysed by methionyl-tRNA formyltransferase: fmt (LSQ66_00765).
L-Phenylalanine => L-Phenylalanyl-tRNA(Phe). ATP + L-Phenylalanine + tRNA(Phe) <=> AMP + Diphosphate + L-Phenylalanyl-tRNA(Phe) (R03660, EC 6.1.1.20). Catalysed by phenylalanyl-tRNA synthetase alpha chain: pheS (LSQ66_10800); phenylalanyl-tRNA synthetase beta chain: pheT (LSQ66_10795).
L-Proline => L-Prolyl-tRNA(Pro). ATP + L-Proline + tRNA(Pro) <=> AMP + Diphosphate + L-Prolyl-tRNA(Pro) (R03661, EC 6.1.1.15). Catalysed by prolyl-tRNA synthetase: LSQ66_18075.
L-Serine => L-Seryl-tRNA(Ser). ATP + L-Serine + tRNA(Ser) <=> AMP + Diphosphate + L-Seryl-tRNA(Ser) (R03662, EC 6.1.1.11). Catalysed by seryl-tRNA synthetase: serS (LSQ66_05645).
L-Threonine => L-Threonyl-tRNA(Thr). ATP + L-Threonine + tRNA(Thr) <=> AMP + Diphosphate + L-Threonyl-tRNA(Thr) (R03663, EC 6.1.1.3). Catalysed by threonyl-tRNA synthetase: thrS (LSQ66_10875).
L-Tryptophan => L-Tryptophanyl-tRNA(Trp). ATP + L-Tryptophan + tRNA(Trp) <=> AMP + Diphosphate + L-Tryptophanyl-tRNA(Trp) (R03664, EC 6.1.1.2). Catalysed by tryptophanyl-tRNA synthetase: trpS (LSQ66_07465), LSQ66_15135.
L-Valine => L-Valyl-tRNA(Val). ATP + L-Valine + tRNA(Val) <=> AMP + Diphosphate + L-Valyl-tRNA(Val) (R03665, EC 6.1.1.9). Catalysed by valyl-tRNA synthetase: LSQ66_01010.
L-Aspartate => L-Aspartyl-tRNA(Asp). tRNA(Asp) + L-Aspartate + ATP <=> L-Aspartyl-tRNA(Asp) + Diphosphate + AMP (R05577, EC 6.1.1.12). Catalysed by aspartyl-tRNA synthetase: aspS (LSQ66_24225).
L-Glutamate => L-Glutamyl-tRNA(Glu). tRNA(Glu) + L-Glutamate + ATP <=> L-Glutamyl-tRNA(Glu) + Diphosphate + AMP (R05578, EC 6.1.1.17). Catalysed by glutamyl-tRNA synthetase: gltX (LSQ66_12590).
L-Serine => L-Seryl-tRNA(Sec). ATP + L-Serine + tRNA(Sec) <=> AMP + Diphosphate + L-Seryl-tRNA(Sec) (R08218, EC 6.1.1.11). Catalysed by seryl-tRNA synthetase: serS.

Other genes on the map:
LSQ66_00385: tRNA-Ala [K14218]
LSQ66_00425: tRNA-Ala [K14218]
LSQ66_04320: tRNA-Ala [K14218]
LSQ66_04440: tRNA-Ala [K14218]
LSQ66_12575: tRNA-Ala [K14218]
LSQ66_12585: tRNA-Ala [K14218]
LSQ66_20085: tRNA-Ala [K14218]
LSQ66_20135: tRNA-Ala [K14218]
LSQ66_03870: tRNA-Arg [K14219]
LSQ66_06400: tRNA-Arg [K14219]
LSQ66_07145: tRNA-Arg [K14219]
LSQ66_07150: tRNA-Arg [K14219]
LSQ66_21125: tRNA-Arg [K14219]
LSQ66_13645: tRNA-Asn [K14220]
LSQ66_13720: tRNA-Asn [K14220]
LSQ66_13770: tRNA-Asn [K14220]
LSQ66_08680: tRNA-Asp [K14221]
LSQ66_08685: tRNA-Asp [K14221]
LSQ66_22875: tRNA-Asp [K14221]
LSQ66_12230: tRNA-Cys [K14222]
LSQ66_24010: tRNA-Gln [K14223]
LSQ66_12535: tRNA-Glu [K14224]
LSQ66_12570: tRNA-Glu [K14224]
LSQ66_12580: tRNA-Glu [K14224]
LSQ66_11535: tRNA-Gly [K14225]
LSQ66_12235: tRNA-Gly [K14225]
LSQ66_12240: tRNA-Gly [K14225]
LSQ66_12245: tRNA-Gly [K14225]
LSQ66_19420: tRNA-Gly [K14225]
LSQ66_20255: tRNA-Gly [K14225]
LSQ66_02670: tRNA-His [K14226]
LSQ66_00380: tRNA-Ile [K14227]
LSQ66_00420: tRNA-Ile [K14227]
LSQ66_04315: tRNA-Ile [K14227]
LSQ66_04435: tRNA-Ile [K14227]
LSQ66_20090: tRNA-Ile [K14227]
LSQ66_20140: tRNA-Ile [K14227]
LSQ66_06565: tRNA-Leu [K14228]
LSQ66_06570: tRNA-Leu [K14228]
LSQ66_06585: tRNA-Leu [K14228]
LSQ66_07700: tRNA-Leu [K14228]
LSQ66_08645: tRNA-Leu [K14228]
LSQ66_13245: tRNA-Leu [K14228]
LSQ66_18525: tRNA-Leu [K14228]
LSQ66_04715: tRNA-Lys [K14229]
LSQ66_04720: tRNA-Lys [K14229]
LSQ66_16180: tRNA-Lys [K14229]
LSQ66_12485: tRNA-Met [K14230]
LSQ66_15955: tRNA-Met [K14230]
LSQ66_17285: tRNA-Ile [K14230]
LSQ66_17495: tRNA-Met [K14230]
LSQ66_00100: tRNA-Phe [K14231]
LSQ66_00275: tRNA-Phe [K14231]
LSQ66_02200: tRNA-Pro [K14232]
LSQ66_06395: tRNA-Pro [K14232]
LSQ66_14385: tRNA-Pro [K14232]
LSQ66_22305: tRNA-Pro [K14232]
LSQ66_02785: tRNA-Ser [K14233]
LSQ66_04920: tRNA-Ser [K14233]
LSQ66_05660: tRNA-Ser [K14233]
LSQ66_06695: tRNA-Ser [K14233]
LSQ66_16800: tRNA-Thr [K14234]
LSQ66_20250: tRNA-Thr [K14234]
LSQ66_20695: tRNA-Thr [K14234]
LSQ66_21530: tRNA-Thr [K14234]
LSQ66_20240: tRNA-Trp [K14235]
LSQ66_20260: tRNA-Tyr [K14236]
LSQ66_08445: tRNA-Val [K14237]
LSQ66_08675: tRNA-Val [K14237]
LSQ66_10880: tRNA-Val [K14237]
LSQ66_22880: tRNA-Val [K14237]
